Fatty acids biosynthesis in Phascolarctobacterium faecium JCM 30894

Genome GCF_003945365.1 (Negativicutes); 10 of 15 orthologous groups present.

- AccD, Acetyl-CoA carboxylase beta subunit (COG0777; EC 6.4.1.2): PFJ30894_RS02480 (WP_113077589.1, 319 aa)
  hydrogencarbonate + acetyl-CoA + ATP = malonyl-CoA + ADP + phosphate + H(+)
- FabD, Malonyl CoA-acyl carrier protein transacylase (COG0331; EC 2.3.1.39): PFJ30894_RS06195 (WP_113077194.1, 315 aa)
  holo-[ACP] + malonyl-CoA = malonyl-[ACP] + CoA
- FabH, 3-oxoacyl-[acyl-carrier-protein] synthase III (COG0332; EC 2.3.1.41;EC 2.3.1.180): PFJ30894_RS01795 (WP_125668877.1, 356 aa), PFJ30894_RS01805 (WP_125668879.1, 363 aa), PFJ30894_RS06190 (WP_021717231.1, 329 aa), PFJ30894_RS07560 (WP_125669470.1, 364 aa), PFJ30894_RS07565 (WP_125669471.1, 366 aa)
  a fatty acyl-[ACP] + malonyl-[ACP] + H(+) = a 3-oxoacyl-[ACP] + holo-[ACP] + CO2; malonyl-[ACP] + acetyl-CoA + H(+) = 3-oxobutanoyl-[ACP] + CO2 + CoA
- FabG, 3-oxoacyl-[acyl-carrier-protein] reductase (COG1028; EC 1.1.1.100): PFJ30894_RS01780 (WP_125668874.1, 246 aa), PFJ30894_RS01800 (WP_125668878.1, 255 aa), PFJ30894_RS03110 (WP_021717464.1, 251 aa), PFJ30894_RS06200 (WP_125669319.1, 247 aa), PFJ30894_RS07570 (WP_125669473.1, 246 aa), PFJ30894_RS07575 (WP_125669475.1, 255 aa), PFJ30894_RS09025 (WP_125669629.1, 276 aa)
  a (3R)-hydroxyacyl-[ACP] + NADP(+) = a 3-oxoacyl-[ACP] + NADPH + H(+)
- FabA, 3-hydroxymyristoyl/3-hydroxydecanoyl-[acyl carrier protein] dehydratase (COG0764; EC 4.2.1.59): PFJ30894_RS04115 (WP_231997942.1, 148 aa)
  a (3R)-hydroxyacyl-[ACP] = a (2E)-enoyl-[ACP] + H2O
- FabB, 3-oxoacyl-[acyl-carrier-protein] synthase (COG0304; EC 2.3.1.41): PFJ30894_RS06215 (WP_113077192.1, 417 aa)
  a fatty acyl-[ACP] + malonyl-[ACP] + H(+) = a 3-oxoacyl-[ACP] + holo-[ACP] + CO2
- PaaJ, Acetyl-CoA acetyltransferase (COG0183; EC 2.3.1.9): PFJ30894_RS06570 (WP_125669347.1, 395 aa)
  2 acetyl-CoA = acetoacetyl-CoA + CoA
- CaiD, Enoyl-CoA hydratase/carnithine racemase (COG1024; EC 4.2.1.17;EC 4.2.1.149): PFJ30894_RS08035 (WP_021718464.1, 258 aa)
  (1) a 4-saturated-(3S)-3-hydroxyacyl-CoA = a (3E)-enoyl-CoA + H2O. (2) a (3S)-3-hydroxyacyl-CoA = a (2E)-enoyl-CoA + H2O; (R)-carnitinyl-CoA = crotonobetainyl-CoA + H2O
- CaiA, Acyl-CoA dehydrogenase (COG1960; EC 1.3.99.-): PFJ30894_RS10405 (WP_021717934.1, 379 aa)
- AcpP, Acyl carrier protein (COG0236): PFJ30894_RS01785 (WP_125668875.1, 81 aa), PFJ30894_RS06205 (WP_021717234.1, 76 aa)
Not found in this genome: AccA (COG0825), AccB (COG0511), AccC (COG0439), FabI (COG0623), FadB (COG1250)
